L-glutamate degradation I

Organism: Arabidopsis lyrata
Source: AlyrataCyc enzyme list, placed on PMN pathways by enzyme name (computationally predicted pathway/genome database)

Identifier: GLUTAMATE-DEG1-PWY
Synonyms: GDH shunt
Pathway class: L-glutamate Degradation
Evidence in the reference record: computational

Summary (from the reference record of this pathway):
Plants have evolved to capture available carbon and nitrogen and to maintain the balance of the two to meet different needs of cells for carbon and nitrogen compounds. The ammonia assimilation cycle, involving glutamine synthetase and glutamate synthase, and the glutamate dehydrogenase shunt (GDH shunt) play important roles in the maintenance of carbon and nitrogen balance. The former stores extra nitrogen in the form of glutamate, the latter returns carbons in the amino acid back to carbon metabolism. Under severe carbon shortage conditions, glutamate is converted to 2-oxoglutarate via the GDH shunt. 2-oxoglutarate then enters the TCA cycle and carbon metabolism. Plants lacking the capability of operating the GDH shunt, such as the glutamate dehydrogenase null mutants, have inhibited growth, especially under stress when carbon metabolism is in intense demand[PMID 8643469]. The GDH shunt is also thought to provide a means in maintaining the internal glutamate concentration which was shown remarkably constant in Arabidopsis leaves. The only enzyme involved in the GDH shunt, glutamate dehydrogenase, is NADH-dependent and is located in the mitochondria.

Reaction steps:
1. L-glutamate + H2O + NAD+ => 2-oxoglutarate + ammonium + NADH + H+ (EC 1.4.1.2; GLUTAMATE-DEHYDROGENASE-RXN)
   enzyme: NAD-dependent glutamate dehydrogenase, encoded by AL6G17740, AL3G13800, AL6G29370

Genes (3): AL6G17740, AL3G13800, AL6G29370
